A KEGG organism pathway
Organism: Sulfitobacter dubius (Prokaryotes > Bacteria > Alphaproteobacteria > Sulfitobacter)
The steps and any description are KEGG's general ones. This genome's genes are matched to them by orthology.
Only part of this genome's gene assignments is listed here.

Interactions and regulation (reference wiring, genes placed by orthology):
* Key: -> activation, -| inhibition, => induced expression, =| repressed expression, --- binding, -+- dissociation, ..> indirect effect, -/- lost interaction, ... state change.
* Orthophosphate is linked to R1T39_03140 [phoR] (relation type not given)
* R1T39_03140 [phoR] -> phoB (phosphorylation)
* Potassium cation is linked to R1T39_02780 [envZ] (relation type not given)
* R1T39_03660 [cckA] -> R1T39_03210 [chpT] (phosphorylation)

Genes:
* ccoN (R1T39_06180): cytochrome c oxidase cbb3-type subunit I [K00404; EC 7.1.1.9]
* ccoN (R1T39_16710): cytochrome c oxidase cbb3-type subunit I [K00404; EC 7.1.1.9]
* ccoO (R1T39_06175): cytochrome c oxidase cbb3-type subunit II [K00405]
* ccoO (R1T39_16715): cytochrome c oxidase cbb3-type subunit II [K00405]
* ccoP (R1T39_06165): cytochrome c oxidase cbb3-type subunit III [K00406]
* ccoP (R1T39_16725): cytochrome c oxidase cbb3-type subunit III [K00406]
* R1T39_06170: cbb3-type cytochrome c oxidase subunit 3 [K00407]
* petA (R1T39_11370): ubiquinol-cytochrome c reductase iron-sulfur subunit [K00411; EC 7.1.1.8]
* petA (R1T39_18075): ubiquinol-cytochrome c reductase iron-sulfur subunit [K00411; EC 7.1.1.8]
* petA (R1T39_18395): ubiquinol-cytochrome c reductase iron-sulfur subunit [K00411; EC 7.1.1.8]
* petB (R1T39_11375): ubiquinol-cytochrome c reductase cytochrome b subunit [K00412]
* R1T39_11380: cytochrome c1 [K00413]
* cydB (R1T39_08265): cytochrome bd ubiquinol oxidase subunit II [K00426; EC 7.1.1.7]
* R1T39_08010: acetyl-CoA C-acetyltransferase [K00626; EC 2.3.1.9]
* R1T39_09310: thiolase family protein [K00626; EC 2.3.1.9]
* R1T39_12340: acetyl-CoA C-acyltransferase [K00626; EC 2.3.1.9]
* R1T39_05755: glutaminase [K01425; EC 3.5.1.2]
* glnA (R1T39_01090): type I glutamate--ammonia ligase [K01915; EC 6.3.1.2]
* R1T39_06395: glutamine synthetase family protein [K01915; EC 6.3.1.2]
* R1T39_06405: glutamine synthetase family protein [K01915; EC 6.3.1.2]
* R1T39_11000: glutamine synthetase family protein [K01915; EC 6.3.1.2]
* R1T39_14325: glutamine synthetase family protein [K01915; EC 6.3.1.2]
* R1T39_11520: polysaccharide biosynthesis/export family protein [K01991]
* R1T39_03745: COX15/CtaA family protein [K02259; EC 1.17.99.9]
* cpaB (R1T39_07220): pilus assembly protein CpaB [K02279]
* dnaA (R1T39_10410): chromosomal replication initiator protein DnaA [K02313]
* motA (R1T39_14365): chemotaxis protein MotA [K02556]
* R1T39_07210: hypothetical protein [K02651]
* R1T39_06030: DegQ family serine endoprotease [K04771; EC 3.4.21.107]
* R1T39_08285: Do family serine endopeptidase [K04771; EC 3.4.21.107]
* uraH (R1T39_03435): 5-hydroxyisourate hydrolase [K07127; EC 3.5.2.17]
* msrP (R1T39_12665): methionine sulfoxide reductase catalytic subunit [K07147; EC 1.8.-.-]
* R1T39_03140: ATP-binding protein [K07636; EC 2.7.13.3]
* R1T39_02780: ATP-binding protein [K07638; EC 2.7.13.3]
* phoB (R1T39_03170): two-component system, OmpR family, phosphate regulon response regulator PhoB [K07657]
* R1T39_09225: cytochrome c family protein [K08738]
* R1T39_11015: c-type cytochrome [K08738]
* R1T39_16620: c-type cytochrome [K08738]
* R1T39_08735: fatty acid desaturase [K10255; EC 1.14.19.23, 1.14.19.45]
* R1T39_10985: TRAP transporter small permease subunit [K11689]
* R1T39_13315: TRAP transporter small permease subunit [K11689]
* R1T39_16005: TRAP transporter small permease subunit [K11689]
* R1T39_17850: TRAP transporter small permease subunit [K11689]
* R1T39_16000: TRAP transporter large permease subunit [K11690]
* R1T39_17785: TRAP transporter large permease [K11690]
* R1T39_03660: ATP-binding protein [K13587; EC 2.7.13.3]
* R1T39_03210: histidine phosphotransferase family protein [K13588]
* R1T39_10875: ActS/PrrB/RegB family redox-sensitive histidine kinase [K15011; EC 2.7.13.3]
* R1T39_06135: helix-turn-helix domain-containing protein [K15861]
* msrQ (R1T39_12670): methionine sulfoxide reductase heme-binding subunit [K17247]

The pathway described above: Two-component system - Sulfitobacter dubius
KEGG pathway sdub02020
Class: Environmental Information Processing > Signal transduction

Two-component signal transduction systems enable bacteria to sense, respond, and adapt to changes in their environment or in their intracellular state. Each two-component system consists of a sensor protein-histidine kinase (HK) and a response regulator (RR). In the prototypical two-component pathway, the sensor HK phosphorylates its own conserved His residue in response to a signal(s) in the environment. Subsequently, the phosphoryl group of HK is transferred onto a specific Asp residue on the RR. The activated RR can then effect changes in cellular physiology, often by regulating gene expression. Two-component pathways thus often enable cells to sense and respond to stimuli by inducing changes in transcription.
